Organism: Beta vulgaris
Source: MapMan bin assignment (PLAZA 5.0)

TWS-precursor polypeptide (1):
EL10As7g23804

Receptor (2):
EL10Ac5g10716 EL10Ac9g22976

MapMan bin: Phytohormone action > signalling peptides > NCRP (non-cysteine-rich-peptide) category > CIF-peptide activity
Identifier: 11.10.1.4
Parent bin: Phytohormone action > signalling peptides > NCRP (non-cysteine-rich-peptide) category
Child terms with annotated genes: Phytohormone action > signalling peptides > NCRP (non-cysteine-rich-peptide) category > CIF-peptide activity > TWS-precursor polypeptide (TWS1) (1); Phytohormone action > signalling peptides > NCRP (non-cysteine-rich-peptide) category > CIF-peptide activity > CIF/TWS1-peptide receptor (GSO) (2)
